Path2Models BMID000000141402: Betalain biosynthesis
Organism: Burkholderia sp. (strain 383)
8 reactions and 4 genes.
The model assigns no subsystems; reactions are grouped by the KEGG pathway of their KEGG reaction, so a group may be only a fragment of its pathway. Arrows are two-way because the pipeline did not curate directions.

1. R08835
   H(+) + Miraxanthin-V + H2O <=> dopamine + Betalamic acid  (intracellular)

2. R08827
   H(+) + H2O + Dopaxanthin <=> Betalamic acid + L-dopa zwitterion  (intracellular)

3. R08821
   H2O + Betanidin <=> H(+) + Betalamic acid + leucodopachrome  (intracellular)

4. R08825
   H(+) + H2O + Portulacaxanthin II <=> Betalamic acid + L-tyrosine zwitterion  (intracellular)

5. L-Tyrosine,L-dopa:oxygen oxidoreductase, EC 1.10.3.1, 1.14.18.1
   L-dopa zwitterion + dioxygen + L-tyrosine zwitterion <=> L-dopaquinone zwitterion + H2O + L-dopa zwitterion  (intracellular)
   Genes: Bcep18194_C6986

6. 3,4-Dihydroxy-L-phenylalanine carboxy-lyase, EC 4.1.1.25, 4.1.1.28
   H(+) + L-dopa zwitterion <=> CO(2) + dopamine  (intracellular)
   Genes: Bcep18194_B2911 or MetaCyc_GHLS_6332_MONOMER

7. 1,2-Benzenediol:oxygen oxidoreductase, EC 1.10.3.1, 1.14.18.1
   dioxygen + 2 L-tyrosine zwitterion <=> 2 L-dopa zwitterion  (intracellular)
   Genes: Bcep18194_C6986 or MetaCyc_GHLS_7070_MONOMER

8. R02962
   H(+) + leucodopachrome <=> L-dopaquinone zwitterion  (intracellular)